A KEGG organism pathway
Organism: Komagataeibacter sucrofermentans (Prokaryotes > Bacteria > Alphaproteobacteria > Komagataeibacter)
Projected from a reference pathway through KEGG orthologs, so not all of it need apply to this organism.

## Reaction sequence 1
Step 1: beta-D-Glucose 6-phosphate => D-Glucono-1,5-lactone 6-phosphate. beta-D-Glucose 6-phosphate + NADP+ <=> D-Glucono-1,5-lactone 6-phosphate + NADPH + H+ (R02736, EC 1.1.1.363, 1.1.1.49). Catalysed by glucose-6-phosphate 1-dehydrogenase: zwf (ACM0P6_04680), zwf (ACM0P6_10320), zwf (ACM0P6_10905). Alternatively: beta-D-Glucose 6-phosphate + NAD+ <=> D-Glucono-1,5-lactone 6-phosphate + NADH + H+ (R10907, EC 1.1.1.363). Catalysed by glucose-6-phosphate 1-dehydrogenase: zwf.
Step 2: D-Glucono-1,5-lactone 6-phosphate => 6-Phospho-D-gluconate. D-Glucono-1,5-lactone 6-phosphate + H2O <=> 6-Phospho-D-gluconate (R02035, EC 3.1.1.31). Catalysed by 6-phosphogluconolactonase: pgl (ACM0P6_10920); 6-phosphogluconolactonase: ACM0P6_03560.
Step 3: 6-Phospho-D-gluconate => D-Ribulose 5-phosphate. 6-Phospho-D-gluconate + NADP+ <=> D-Ribulose 5-phosphate + CO2 + NADPH + H+ (R01528, EC 1.1.1.44). Catalysed by 6-phosphogluconate dehydrogenase: gnd (ACM0P6_10900). Alternatively: 6-Phospho-D-gluconate + NAD+ <=> D-Ribulose 5-phosphate + CO2 + NADH + H+ (R10221, EC 1.1.1.343). Catalysed by 6-phosphogluconate dehydrogenase: gnd.
Step 4: D-Ribulose 5-phosphate <=> D-Xylulose 5-phosphate (R01529, EC 5.1.3.1). Catalysed by ribulose-phosphate 3-epimerase: rpe (ACM0P6_11695).
Step 5: From the product of step 3: D-Ribulose 5-phosphate <=> D-Ribose 5-phosphate. D-Ribose 5-phosphate <=> D-Ribulose 5-phosphate (R01056, EC 5.3.1.6). Catalysed by ribose 5-phosphate isomerase A: rpiA (ACM0P6_10925).
Step 6: D-Ribose 5-phosphate + D-Xylulose 5-phosphate <=> Sedoheptulose 7-phosphate + D-Glyceraldehyde 3-phosphate. Sedoheptulose 7-phosphate + D-Glyceraldehyde 3-phosphate <=> D-Ribose 5-phosphate + D-Xylulose 5-phosphate (R01641, EC 2.2.1.1). Catalysed by transketolase: tkt (ACM0P6_10890), ACM0P6_12115.
Step 7: Sedoheptulose 7-phosphate + D-Glyceraldehyde 3-phosphate <=> D-Erythrose 4-phosphate + D-Fructose 6-phosphate (R08575, EC 2.2.1.2). Catalysed by transaldolase / glucose-6-phosphate isomerase: ACM0P6_10895.
Step 8: D-Erythrose 4-phosphate + D-Xylulose 5-phosphate <=> D-Fructose 6-phosphate + D-Glyceraldehyde 3-phosphate. D-Fructose 6-phosphate + D-Glyceraldehyde 3-phosphate <=> D-Erythrose 4-phosphate + D-Xylulose 5-phosphate (R01067, EC 2.2.1.1). Catalysed by transketolase: tkt, ACM0P6_12115.
Step 9: D-Fructose 6-phosphate <=> alpha-D-Glucose 6-phosphate. alpha-D-Glucose 6-phosphate <=> D-Fructose 6-phosphate (R13199, EC 5.3.1.9). Catalysed by transaldolase / glucose-6-phosphate isomerase: ACM0P6_10895.
Step 10: alpha-D-Glucose 6-phosphate <=> beta-D-Glucose 6-phosphate (R02739, EC 5.3.1.9). Catalysed by transaldolase / glucose-6-phosphate isomerase: ACM0P6_10895.

## Reaction sequence 2
Step 1: beta-D-Glucose 6-phosphate => D-Glucono-1,5-lactone 6-phosphate. Reaction R02736 (zwf), as in step 1 of reaction sequence 1.
Step 2: D-Glucono-1,5-lactone 6-phosphate => 6-Phospho-D-gluconate. Reaction R02035 (pgl, ACM0P6_03560), as in step 2 of reaction sequence 1.
Step 3: 6-Phospho-D-gluconate => 2-Dehydro-3-deoxy-6-phospho-D-gluconate. 6-Phospho-D-gluconate <=> 2-Dehydro-3-deoxy-6-phospho-D-gluconate + H2O (R02036, EC 4.2.1.12). Catalysed by phosphogluconate dehydratase: edd (ACM0P6_11965).
Step 4: 2-Dehydro-3-deoxy-6-phospho-D-gluconate <=> D-Glyceraldehyde 3-phosphate + Pyruvate (R05605, EC 4.1.2.14). Catalysed by 2-dehydro-3-deoxyphosphogluconate aldolase / (4S)-4-hydroxy-2-oxoglutarate aldolase: eda (ACM0P6_11960).

## Further reactions
  D-Fructose 1,6-bisphosphate <=> D-Glyceraldehyde 3-phosphate. D-Fructose 1,6-bisphosphate <=> Glycerone phosphate + D-Glyceraldehyde 3-phosphate (R01068, EC 4.1.2.13). Catalysed by fructose-bisphosphate aldolase, class I: ACM0P6_15480; fructose-bisphosphate aldolase, class II: fbaA (ACM0P6_01205); fructose-bisphosphate aldolase, class I: ACM0P6_11015.
  D-Ribose 5-phosphate <=> 5-Phospho-alpha-D-ribose 1-diphosphate. ATP + D-Ribose 5-phosphate <=> AMP + 5-Phospho-alpha-D-ribose 1-diphosphate (R01049, EC 2.7.6.1). Catalysed by ribose-phosphate pyrophosphokinase: ACM0P6_11385.
  D-Xylulose 5-phosphate => D-Glyceraldehyde 3-phosphate. D-Xylulose 5-phosphate + Orthophosphate <=> Acetyl phosphate + D-Glyceraldehyde 3-phosphate + H2O (R01621, EC 4.1.2.9). Catalysed by xylulose-5-phosphate/fructose-6-phosphate phosphoketolase: ACM0P6_09255.
  D-Fructose 1,6-bisphosphate => D-Fructose 6-phosphate. D-Fructose 1,6-bisphosphate + H2O <=> D-Fructose 6-phosphate + Orthophosphate (R00762, EC 3.1.3.11). Catalysed by fructose-1,6-bisphosphatase II: glpX (ACM0P6_01200).
  alpha-D-Glucose 6-phosphate <=> beta-D-Fructose 6-phosphate (R02740, EC 5.3.1.9). Catalysed by transaldolase / glucose-6-phosphate isomerase: ACM0P6_10895.
  D-Gluconic acid => 6-Phospho-D-gluconate. ATP + D-Gluconic acid <=> ADP + 6-Phospho-D-gluconate (R01737, EC 2.7.1.12). Catalysed by gluconokinase: ACM0P6_05575, ACM0P6_10930, ACM0P6_15535.
  D-Gluconic acid => 2-Keto-D-gluconic acid. D-Gluconic acid + FAD <=> 2-Keto-D-gluconic acid + FADH2 (R01741, EC 1.1.99.3). Catalysed by gluconate 2-dehydrogenase alpha chain: ACM0P6_06515; gluconate 2-dehydrogenase gamma chain: ACM0P6_06520; gluconate 2-dehydrogenase (acceptor) , cytochrome c subunit: ACM0P6_06510.
  D-Glycerate => 2-Phospho-D-glycerate. D-Glycerate + ATP <=> 2-Phospho-D-glycerate + ADP (R08572, EC 2.7.1.165). Catalysed by glycerate 2-kinase: ACM0P6_12150.
  D-Glucono-1,5-lactone => D-Gluconic acid. D-Glucono-1,5-lactone + H2O <=> D-Gluconic acid (R01519, EC 3.1.1.17). Catalysed by gluconolactonase: ACM0P6_08840, ACM0P6_15625.
  D-Ribose <=> D-Ribose 5-phosphate. ATP + D-Ribose <=> ADP + D-Ribose 5-phosphate (R01051, EC 2.7.1.15). Catalysed by ribokinase: ACM0P6_08685.
  alpha-D-Ribose 1-phosphate <=> D-Ribose 5-phosphate (R01057, EC 5.4.2.2). Catalysed by phosphoglucomutase: pgm (ACM0P6_03090).
  Deoxyribose <=> 2-Deoxy-D-ribose 5-phosphate. 2-Deoxy-D-ribose 5-phosphate + ADP <=> Deoxyribose + ATP (R02750, EC 2.7.1.15). Catalysed by ribokinase: ACM0P6_08685.
  D-Glucose => D-Glucono-1,5-lactone. D-Glucose + Ubiquinone <=> D-Glucono-1,5-lactone + Ubiquinol (R06620, EC 1.1.5.2). Catalysed by quinoprotein glucose dehydrogenase: ACM0P6_03435, ACM0P6_06785.

Name of this pathway: Pentose phosphate pathway - Komagataeibacter sucrofermentans
KEGG pathway ksu00030
Class: Metabolism > Carbohydrate metabolism

The pentose phosphate pathway is a process of glucose turnover that produces NADPH as reducing equivalents and pentoses as essential parts of nucleotides. There are two different phases in the pathway. One is irreversible oxidative phase in which glucose-6P is converted to ribulose-5P by oxidative decarboxylation, and NADPH is generated. The other is reversible non-oxidative phase in which phosphorylated sugars are interconverted to generate xylulose-5P, ribulose-5P, and ribose-5P. Phosphoribosyl pyrophosphate (PRPP) formed from ribose-5P is an activated compound used in the biosynthesis of histidine and purine/pyrimidine nucleotides. This pathway map also shows the Entner-Doudoroff pathway where 6-P-gluconate is dehydrated and then cleaved into pyruvate and glyceraldehyde-3P.

## Modules complete in this genome
  Pentose phosphate pathway (Pentose phosphate cycle) (M00004)
  PRPP biosynthesis, ribose-5P => PRPP (M00005)
  Pentose phosphate pathway, oxidative phase, glucose-6P => ribulose-5P (M00006)
  Pentose phosphate pathway, non-oxidative phase, fructose-6P => ribose-5P (M00007)
  Entner-Doudoroff pathway, glucose-6P => glyceraldehyde-3P + pyruvate (M00008)
